A KEGG organism pathway
Organism: Pseudolactococcus raffinolactis (Prokaryotes > Bacteria > Bacilli > Pseudolactococcus)
The steps and any description are KEGG's general ones. This genome's genes are matched to them by orthology.

[Reaction sequence 1]
1) 5-Phospho-alpha-D-ribose 1-diphosphate + L-Glutamine => 5-Phosphoribosylamine. 5-Phosphoribosylamine + Diphosphate + L-Glutamate <=> L-Glutamine + 5-Phospho-alpha-D-ribose 1-diphosphate + H2O (R01072, EC 2.4.2.14). Catalysed by amidophosphoribosyltransferase: CMV25_00635.
2) 5-Phosphoribosylamine => 5'-Phosphoribosylglycinamide. ATP + 5-Phosphoribosylamine + Glycine <=> ADP + Orthophosphate + 5'-Phosphoribosylglycinamide (R04144, EC 6.3.4.13). Catalysed by phosphoribosylamine---glycine ligase: CMV25_00435.
3) 5'-Phosphoribosylglycinamide => 5'-Phosphoribosyl-N-formylglycinamide. 10-Formyltetrahydrofolate + 5'-Phosphoribosylglycinamide <=> Tetrahydrofolate + 5'-Phosphoribosyl-N-formylglycinamide (R04325, EC 2.1.2.2). Catalysed by phosphoribosylglycinamide formyltransferase 1: CMV25_09490.
4) 5'-Phosphoribosyl-N-formylglycinamide => 2-(Formamido)-N1-(5'-phosphoribosyl)acetamidine. ATP + 5'-Phosphoribosyl-N-formylglycinamide + L-Glutamine + H2O <=> ADP + Orthophosphate + 2-(Formamido)-N1-(5'-phosphoribosyl)acetamidine + L-Glutamate (R04463, EC 6.3.5.3). Catalysed by phosphoribosylformylglycinamidine synthase: CMV25_09330.
5) 2-(Formamido)-N1-(5'-phosphoribosyl)acetamidine => Aminoimidazole ribotide. ATP + 2-(Formamido)-N1-(5'-phosphoribosyl)acetamidine <=> ADP + Orthophosphate + Aminoimidazole ribotide (R04208, EC 6.3.3.1). Catalysed by phosphoribosylformylglycinamidine cyclo-ligase: CMV25_09485.
6) Aminoimidazole ribotide => 5-Carboxyamino-1-(5-phospho-D-ribosyl)imidazole. ATP + Aminoimidazole ribotide + HCO3- <=> ADP + Orthophosphate + 5-Carboxyamino-1-(5-phospho-D-ribosyl)imidazole (R07404, EC 6.3.4.18). Catalysed by 5-(carboxyamino)imidazole ribonucleotide synthase: CMV25_00425.
7) 5-Carboxyamino-1-(5-phospho-D-ribosyl)imidazole <=> 1-(5-Phospho-D-ribosyl)-5-amino-4-imidazolecarboxylate (R07405, EC 5.4.99.18). Catalysed by 5-(carboxyamino)imidazole ribonucleotide mutase: purE (CMV25_00430).
8) 1-(5-Phospho-D-ribosyl)-5-amino-4-imidazolecarboxylate <=> 1-(5'-Phosphoribosyl)-5-amino-4-(N-succinocarboxamide)-imidazole. ATP + 1-(5-Phospho-D-ribosyl)-5-amino-4-imidazolecarboxylate + L-Aspartate <=> ADP + Orthophosphate + 1-(5'-Phosphoribosyl)-5-amino-4-(N-succinocarboxamide)-imidazole (R04591, EC 6.3.2.6). Catalysed by phosphoribosylaminoimidazole-succinocarboxamide synthase: CMV25_09325.
9) 1-(5'-Phosphoribosyl)-5-amino-4-(N-succinocarboxamide)-imidazole <=> 1-(5'-Phosphoribosyl)-5-amino-4-imidazolecarboxamide. 1-(5'-Phosphoribosyl)-5-amino-4-(N-succinocarboxamide)-imidazole <=> Fumarate + 1-(5'-Phosphoribosyl)-5-amino-4-imidazolecarboxamide (R04559, EC 4.3.2.2). Catalysed by adenylosuccinate lyase: CMV25_00420.
10) 1-(5'-Phosphoribosyl)-5-amino-4-imidazolecarboxamide => 1-(5'-Phosphoribosyl)-5-formamido-4-imidazolecarboxamide. 10-Formyltetrahydrofolate + 1-(5'-Phosphoribosyl)-5-amino-4-imidazolecarboxamide <=> Tetrahydrofolate + 1-(5'-Phosphoribosyl)-5-formamido-4-imidazolecarboxamide (R04560, EC 2.1.2.3). Catalysed by phosphoribosylaminoimidazolecarboxamide formyltransferase / IMP cyclohydrolase: CMV25_10610.
11) 1-(5'-Phosphoribosyl)-5-formamido-4-imidazolecarboxamide <=> IMP. IMP + H2O <=> 1-(5'-Phosphoribosyl)-5-formamido-4-imidazolecarboxamide (R01127, EC 3.5.4.10). Catalysed by phosphoribosylaminoimidazolecarboxamide formyltransferase / IMP cyclohydrolase: CMV25_10610.

[Reaction sequence 2]
1) IMP => Xanthosine 5'-phosphate. IMP + NAD+ + H2O <=> Xanthosine 5'-phosphate + NADH + H+ (R01130, EC 1.1.1.205). Catalysed by IMP dehydrogenase: CMV25_05830.
2) Xanthosine 5'-phosphate => GMP. ATP + Xanthosine 5'-phosphate + Ammonia <=> AMP + Diphosphate + GMP (R01230, EC 6.3.5.2). Catalysed by GMP synthase (glutamine-hydrolysing): CMV25_10735. Alternatively: ATP + Xanthosine 5'-phosphate + L-Glutamine + H2O <=> AMP + Diphosphate + GMP + L-Glutamate (R01231, EC 6.3.5.2). Catalysed by GMP synthase (glutamine-hydrolysing): CMV25_10735.
3) GMP <=> GDP. ATP + GMP <=> ADP + GDP (R00332, EC 2.7.4.8). Catalysed by guanylate kinase: CMV25_03165.
4) GDP <=> GTP. ATP + GDP <=> ADP + GTP (R00330, EC 2.7.4.6). Catalysed by nucleoside-diphosphate kinase: CMV25_00110.

[Reaction sequence 3]
1) IMP => N6-(1,2-Dicarboxyethyl)-AMP. GTP + IMP + L-Aspartate <=> GDP + Orthophosphate + N6-(1,2-Dicarboxyethyl)-AMP (R01135, EC 6.3.4.4). Catalysed by adenylosuccinate synthase: CMV25_06270.
2) N6-(1,2-Dicarboxyethyl)-AMP => AMP. N6-(1,2-Dicarboxyethyl)-AMP <=> Fumarate + AMP (R01083, EC 4.3.2.2). Catalysed by adenylosuccinate lyase: CMV25_00420.
3) AMP <=> ADP. ATP + AMP <=> 2 ADP (R00127, EC 2.7.4.3). Catalysed by adenylate kinase: CMV25_04140.
4) ADP <=> ATP. ATP + NDP <=> ADP + Nucleoside triphosphate (R00331, EC 2.7.4.6). Catalysed by nucleoside-diphosphate kinase: CMV25_00110.

[Reaction sequence 4]
1) ADP => dADP. dADP + Thioredoxin disulfide + H2O <=> Thioredoxin + ADP (R02017, EC 1.17.4.1). Catalysed by ribonucleoside-diphosphate reductase alpha chain: CMV25_10310, CMV25_11125; ribonucleoside-diphosphate reductase beta chain: CMV25_10315, nrdF (CMV25_11110), CMV25_11120.
2) dADP <=> dATP. ATP + dADP <=> ADP + dATP (R01137, EC 2.7.4.6). Catalysed by nucleoside-diphosphate kinase: CMV25_00110.
3) New starting compound: GDP => dGDP. dGDP + Thioredoxin disulfide + H2O <=> GDP + Thioredoxin (R02019, EC 1.17.4.1). Catalysed by ribonucleoside-diphosphate reductase alpha chain: CMV25_10310, CMV25_11125; ribonucleoside-diphosphate reductase beta chain: CMV25_10315, nrdF, CMV25_11120.
4) dGDP <=> dGTP. ATP + dGDP <=> ADP + dGTP (R01857, EC 2.7.4.6). Catalysed by nucleoside-diphosphate kinase: CMV25_00110.
5) New starting compound: CDP => dCDP. dCDP + Thioredoxin disulfide + H2O <=> Thioredoxin + CDP (R02024, EC 1.17.4.1). Catalysed by ribonucleoside-diphosphate reductase alpha chain: CMV25_10310, CMV25_11125; ribonucleoside-diphosphate reductase beta chain: CMV25_10315, nrdF, CMV25_11120.
6) dCDP => dCTP. ATP + dCDP <=> ADP + dCTP (R02326, EC 2.7.4.6). Catalysed by nucleoside-diphosphate kinase: CMV25_00110.
7) New starting compound: UDP => dUDP. dUDP + Thioredoxin disulfide + H2O <=> Thioredoxin + UDP (R02018, EC 1.17.4.1). Catalysed by ribonucleoside-diphosphate reductase alpha chain: CMV25_10310, CMV25_11125; ribonucleoside-diphosphate reductase beta chain: CMV25_10315, nrdF, CMV25_11120.
8) dUDP => dUTP. ATP + dUDP <=> ADP + dUTP (R02331, EC 2.7.4.6). Catalysed by nucleoside-diphosphate kinase: CMV25_00110.

[Further reactions]
* Adenosine => Inosine. Adenosine + H2O <=> Inosine + Ammonia (R01560, EC 3.5.4.4). Catalysed by adenosine deaminase: add (CMV25_02310).
* Inosine <=> Hypoxanthine. Inosine + Orthophosphate <=> Hypoxanthine + alpha-D-Ribose 1-phosphate (R01863, EC 2.4.2.1). Catalysed by purine-nucleoside phosphorylase: CMV25_00465; purine-nucleoside phosphorylase: deoD (CMV25_00460).
* Guanosine <=> Guanine. Guanosine + Orthophosphate <=> Guanine + alpha-D-Ribose 1-phosphate (R02147, EC 2.4.2.1). Catalysed by purine-nucleoside phosphorylase: CMV25_00465; purine-nucleoside phosphorylase: deoD.
* D-Ribose 5-phosphate => 5-Phospho-alpha-D-ribose 1-diphosphate. ATP + D-Ribose 5-phosphate <=> AMP + 5-Phospho-alpha-D-ribose 1-diphosphate (R01049, EC 2.7.6.1). Catalysed by ribose-phosphate pyrophosphokinase: CMV25_08065, CMV25_08715.
* 1-(5'-Phosphoribosyl)-5-amino-4-imidazolecarboxamide <=> 5-Amino-4-imidazolecarboxyamide. 1-(5'-Phosphoribosyl)-5-amino-4-imidazolecarboxamide + Diphosphate <=> 5-Amino-4-imidazolecarboxyamide + 5-Phospho-alpha-D-ribose 1-diphosphate (R04378, EC 2.4.2.7). Catalysed by adenine phosphoribosyltransferase: CMV25_02775.
* Hypoxanthine => IMP. IMP + Diphosphate <=> Hypoxanthine + 5-Phospho-alpha-D-ribose 1-diphosphate (R01132, EC 2.4.2.8). Catalysed by hypoxanthine phosphoribosyltransferase: hpt (CMV25_05165).
* Adenine <=> Deoxyadenosine. Deoxyadenosine + Orthophosphate <=> Adenine + 2-Deoxy-D-ribose 1-phosphate (R02557, EC 2.4.2.1). Catalysed by purine-nucleoside phosphorylase: CMV25_00465; purine-nucleoside phosphorylase: deoD.
* dAMP <=> dADP. ATP + dAMP <=> ADP + dADP (R01547, EC 2.7.4.3). Catalysed by adenylate kinase: CMV25_04140.
* Deoxyadenosine => Deoxyinosine. Deoxyadenosine + H2O <=> Deoxyinosine + Ammonia (R02556, EC 3.5.4.4). Catalysed by adenosine deaminase: add.
* Deoxyinosine <=> Hypoxanthine. Deoxyinosine + Orthophosphate <=> Hypoxanthine + 2-Deoxy-D-ribose 1-phosphate (R02748, EC 2.4.2.1). Catalysed by purine-nucleoside phosphorylase: CMV25_00465; purine-nucleoside phosphorylase: deoD.
* AMP <=> Adenine. AMP + Diphosphate <=> Adenine + 5-Phospho-alpha-D-ribose 1-diphosphate (R00190, EC 2.4.2.7). Catalysed by adenine phosphoribosyltransferase: CMV25_02775.
* Adenosine <=> Adenine. Adenosine + Orthophosphate <=> Adenine + alpha-D-Ribose 1-phosphate (R01561, EC 2.4.2.1). Catalysed by purine-nucleoside phosphorylase: CMV25_00465; purine-nucleoside phosphorylase: deoD.
* Xanthine => Xanthosine 5'-phosphate. Xanthosine 5'-phosphate + Diphosphate <=> Xanthine + 5-Phospho-alpha-D-ribose 1-diphosphate (R02142, EC 2.4.2.22, 2.4.2.8). Catalysed by hypoxanthine phosphoribosyltransferase: hpt; xanthine phosphoribosyltransferase: CMV25_07895.
* Xanthosine <=> Xanthine. Xanthosine + Orthophosphate <=> Xanthine + alpha-D-Ribose 1-phosphate (R02297, EC 2.4.2.1). Catalysed by purine-nucleoside phosphorylase: CMV25_00465; purine-nucleoside phosphorylase: deoD.
* Carbamoyl phosphate => HCO3- + Ammonia. ATP + Ammonia + HCO3- <=> ADP + Carbamoyl phosphate + H2O (R00150, EC 2.7.2.2). Catalysed by carbamate kinase: CMV25_06410.
* ATP => dATP. ATP + Formate <=> dATP + CO2 + H2O (R11634, EC 1.1.98.6). Catalysed by ribonucleoside-triphosphate reductase (formate): CMV25_04575.
* GMP => IMP. IMP + Ammonia + NADP+ <=> GMP + NADPH + H+ (R01134, EC 1.7.1.7). Catalysed by GMP reductase: guaC (CMV25_09520).
* Guanine => GMP. GMP + Diphosphate <=> Guanine + 5-Phospho-alpha-D-ribose 1-diphosphate (R01229, EC 2.4.2.22, 2.4.2.8). Catalysed by hypoxanthine phosphoribosyltransferase: hpt; xanthine phosphoribosyltransferase: CMV25_07895.
* dGTP => dGMP. dGTP + H2O <=> dGMP + Diphosphate (R01855, EC 3.6.1.-). Catalysed by XTP/dITP diphosphohydrolase: CMV25_10070.
* dGMP <=> dGDP. ATP + dGMP <=> ADP + dGDP (R02090, EC 2.7.4.8). Catalysed by guanylate kinase: CMV25_03165.
* N6-Succino-2-amino-2'-deoxyadenylate => dZMP. N6-Succino-2-amino-2'-deoxyadenylate <=> dZMP + Fumarate (R12851, EC 4.3.2.2). Catalysed by adenylosuccinate lyase: CMV25_00420.
* dZMP => dZDP. dZMP + ATP <=> dZDP + ADP (R12852, EC 2.7.4.8). Catalysed by guanylate kinase: CMV25_03165.
* dZDP => dZTP. dZDP + ATP <=> dZTP + ADP (R12853, EC 2.7.4.6). Catalysed by nucleoside-diphosphate kinase: CMV25_00110.
* Deoxyguanosine <=> Guanine. Deoxyguanosine + Orthophosphate <=> Guanine + 2-Deoxy-D-ribose 1-phosphate (R01969, EC 2.4.2.1). Catalysed by purine-nucleoside phosphorylase: CMV25_00465; purine-nucleoside phosphorylase: deoD.
* GTP => Guanosine 3'-diphosphate 5'-triphosphate. ATP + GTP <=> AMP + Guanosine 3'-diphosphate 5'-triphosphate (R00429, EC 2.7.6.5). Catalysed by GTP diphosphokinase / guanosine-3',5'-bis(diphosphate) 3'-diphosphatase: CMV25_04845; GTP pyrophosphokinase: CMV25_02520.
* Guanosine 3',5'-bis(diphosphate) <=> GDP. Guanosine 3',5'-bis(diphosphate) + H2O <=> GDP + Diphosphate (R00336, EC 3.1.7.2). Catalysed by GTP diphosphokinase / guanosine-3',5'-bis(diphosphate) 3'-diphosphatase: CMV25_04845.
* GTP => dGTP. GTP + Formate <=> dGTP + CO2 + H2O (R11633, EC 1.1.98.6). Catalysed by ribonucleoside-triphosphate reductase (formate): CMV25_04575.
* IDP <=> ITP. ATP + IDP <=> ADP + ITP (R00722, EC 2.7.4.6). Catalysed by nucleoside-diphosphate kinase: CMV25_00110.
* ITP => IMP. ITP + H2O <=> IMP + Diphosphate (R00720, EC 3.6.1.66). Catalysed by XTP/dITP diphosphohydrolase: CMV25_10070.
* ADP-ribose => D-Ribose 5-phosphate. ADP-ribose + H2O <=> AMP + D-Ribose 5-phosphate (R01054, EC 3.6.1.13, 3.6.1.-). Catalysed by ADP-ribose diphosphatase: CMV25_03775.
* alpha-D-Ribose 1-phosphate <=> D-Ribose 5-phosphate (R01057, EC 5.4.2.2, 5.4.2.7). Catalysed by phosphoglucomutase: CMV25_02205; phosphopentomutase: CMV25_00470.
* XTP => Xanthosine 5'-phosphate. XTP + H2O <=> Xanthosine 5'-phosphate + Diphosphate (R02720, EC 3.6.1.66). Catalysed by XTP/dITP diphosphohydrolase: CMV25_10070.
* dIDP <=> dITP. ATP + dIDP <=> ADP + dITP (R03530, EC 2.7.4.6). Catalysed by nucleoside-diphosphate kinase: CMV25_00110.
* dITP => 2'-Deoxyinosine 5'-phosphate. dITP + H2O <=> 2'-Deoxyinosine 5'-phosphate + Diphosphate (R03531, EC 3.6.1.66). Catalysed by XTP/dITP diphosphohydrolase: CMV25_10070.
* 2',3'-Cyclic AMP => 3'-AMP. 2',3'-Cyclic AMP + H2O <=> 3'-AMP (R03537, EC 3.1.4.16). Catalysed by 2',3'-cyclic-nucleotide 2'-phosphodiesterase / 3'-nucleotidase: CMV25_07245.
* 3'-AMP => Adenosine. 3'-AMP + H2O <=> Adenosine + Orthophosphate (R01562, EC 3.1.3.6). Catalysed by 2',3'-cyclic-nucleotide 2'-phosphodiesterase / 3'-nucleotidase: CMV25_07245.
* 2',3'-Cyclic GMP => Guanosine 3'-phosphate. 2',3'-Cyclic GMP + H2O <=> Guanosine 3'-phosphate (R05135, EC 3.1.4.16). Catalysed by 2',3'-cyclic-nucleotide 2'-phosphodiesterase / 3'-nucleotidase: CMV25_07245.
* Guanosine 3'-phosphate => Guanosine. Guanosine 3'-phosphate + H2O <=> Guanosine + Orthophosphate (R02148, EC 3.1.3.6). Catalysed by 2',3'-cyclic-nucleotide 2'-phosphodiesterase / 3'-nucleotidase: CMV25_07245.

Name of this pathway: Purine metabolism - Pseudolactococcus raffinolactis
KEGG pathway lrn00230
Class: Metabolism > Nucleotide metabolism

[Modules complete in this genome]
* De novo purine biosynthesis, PRPP + glutamine => IMP (M00048)
* Adenine ribonucleotide biosynthesis, IMP => ADP,ATP (M00049)
* Guanine ribonucleotide biosynthesis, IMP => GDP,GTP (M00050)
* Deoxyribonucleotide biosynthesis, ADP/GDP/CDP/UDP => dATP/dGTP/dCTP/dUTP (M00053)
* PRPP biosynthesis, ribose-5P => PRPP (M00005)
